Organism: Streptomyces glebosus. Proteins placed by automatic annotation (unreviewed entries).

Member: 2-phospho-L-lactate transferase (EC 2.7.8.28). Genes: cofD (Sgleb_45860, A0A640SYP3)
  enolpyruvoyl-2-diphospho-5'-guanosine + 7,8-didemethyl-8-hydroxy-5-deazariboflavin = dehydro coenzyme F420-0 + GMP + H(+) [RHEA:27510]
Member: phosphoenolpyruvate guanylyltransferase (EC 2.7.7.105). Genes: cofC (Sgleb_21700, A0A640SRN2)
  phosphoenolpyruvate + GTP + H(+) = enolpyruvoyl-2-diphospho-5'-guanosine + diphosphate [RHEA:30519]
Member: coenzyme F420-1:gamma-L-glutamate ligase (EC 6.3.2.34); coenzyme F420-0:L-glutamate ligase (EC 6.3.2.31); dehydro coenzyme F420 reductase (EC 1.3.8.17). Genes: fbiB (Sgleb_45850, A0A640SZQ8)
  oxidized coenzyme F420-1 + GTP + L-glutamate = oxidized coenzyme F420-2 + GDP + phosphate + H(+) [RHEA:30523]
  oxidized coenzyme F420-0 + GTP + L-glutamate = oxidized coenzyme F420-1 + GDP + phosphate + H(+) [RHEA:30555]
  oxidized coenzyme F420-0 + FMN + H(+) = dehydro coenzyme F420-0 + FMNH2 [RHEA:60360]

Pathway: coenzyme F420 biosynthesis (cofactor biosynthesis) in Streptomyces glebosus.
